AGORA2 Salmonella bongori BCW 1556: Glutathione metabolism
Organism: Salmonella bongori BCW 1556
8 reactions and 12 genes.

- L-3-Cyanoalanine + L-glutamate + H+ <-> gamma-Glutamyl-beta-cyanoalanine + H2O in the cytosol. (5-Glutamyl)-peptide:amino-acid 5-glutamyltransferase (EC 2.3.2.2), encoded by AJK17_RS01165. MetaNetX MNXR74185.
- L-3-Cyanoalanine + L-glutamate + 2 H+ -> gamma-Glutamyl-3-aminopropiononitrile + CO2 + H2O in the cytosol. (5-Glutamyl)-peptide:amino-acid 5-glutamyltransferase (EC 2.3.2.2), encoded by AJK17_RS01165. MetaNetX MNXR79647.
- L-cysteinylglycine + H2O -> L-cysteine + Glycine in the cytosol. Alanyl Aminopeptidase (Cys-Gly) (EC 3.4.11.1, 3.4.11.2, 3.4.11.23, 3.4.13.-, 3.4.13.18), encoded by AJK17_RS14030 or AJK17_RS03865 or AJK17_RS14415 or AJK17_RS07370 or AJK17_RS04805 or AJK17_RS12395 or AJK17_RS04055. Rhea 28786; KEGG R00899; MetaNetX MNXR95828.
- ATP + L-cysteine + L-glutamate -> ADP + gamma-L-Glutamyl-L-cysteine + H+ + phosphate in the cytosol. Gamma-Glutamylcysteine Synthetase (EC 6.3.2.2), encoded by AJK17_RS13610. Rhea 13288; KEGG R00894; MetaNetX MNXR100074.
- ATP + gamma-L-Glutamyl-L-cysteine + Glycine -> ADP + Reduced glutathione + H+ + phosphate in the cytosol. Glutathione Synthetase (EC 6.3.2.3), encoded by AJK17_RS19025. Rhea 13560; KEGG R00497; MetaNetX MNXR100450.
- 2 Reduced glutathione + Hydrogen peroxide -> Oxidized glutathione + 2 H2O in the cytosol. Glutathione Peroxidase (EC 1.11.1.9), encoded by AJK17_RS08510. MetaNetX MNXR2828.
- 2 Reduced glutathione + NADP+ <-> Oxidized glutathione + H+ + NADPH in the cytosol. glutathione disulfide reductase (EC 1.8.1.7), encoded by AJK17_RS00910. MetaNetX MNXR2826.
- L-cysteinylglycine + L-glutamate -> Reduced glutathione + H2O in the cytosol. Gamma-glutamyltransferase (EC 2.3.2.2), encoded by AJK17_RS01165. MetaNetX MNXR31648.

Genes: AJK17_RS01165, AJK17_RS14030, AJK17_RS03865, AJK17_RS14415, AJK17_RS07370, AJK17_RS04805, AJK17_RS12395, AJK17_RS04055, AJK17_RS13610, AJK17_RS08510, AJK17_RS00910, AJK17_RS19025